A KEGG organism pathway
Organism: Parasphaerochaeta coccoides (Prokaryotes > Bacteria > Spirochaetota > Parasphaerochaeta)
Projected from a reference pathway through KEGG orthologs, so not all of it need apply to this organism.

Genes:
- Spico_0214: protein-export membrane protein SecD [K03072]
- Spico_1728: preprotein translocase, SecE subunit [K03073]
- Spico_0474: preprotein translocase, SecG subunit [K03075]
- Spico_1696: protein translocase subunit secY/sec61 alpha [K03076]
- Spico_0213: preprotein translocase, YajC subunit [K03210]
- Spico_0007: Membrane protein oxaA [K03217]
- Spico_0639: protein translocase subunit secA [K03070; EC 7.4.2.8]
- Spico_0539: signal recognition particle-docking protein FtsY [K03110]
- Spico_0509: signal recognition particle subunit FFH/SRP54 (srp54) [K03106; EC 3.6.5.4]

The pathway described above: Bacterial secretion system - Parasphaerochaeta coccoides
KEGG pathway scc03070
Class: Environmental Information Processing > Membrane transport

Gram-negative bacteria secrete a wide range of proteins whose functions include biogenesis of organelles, such as pilli and flagella, nutrient acquisition, virulence, and efflux of drugs and other toxins. Six distinct secretion systems have been shown to mediate protein export through the inner and outer membranes of Gram-negative bacteria. These pathways are highly conserved throughout the Gram-negative bacterial species. In Gram-positive bacteria, secreted proteins are commonly translocated across the single membrane by the Sec pathway or the two-arginine (Tat) pathway.
